LPS lipid A biosynthesis in Vibrio gazogenes DSM 21264 = NBRC 103151

Class: Bacterial outer membrane biogenesis. Proteins placed by automatic annotation (unreviewed entries).

Member: glucosamine-1-phosphate N-acetyltransferase (EC 2.3.1.157); UDP-N-acetylglucosamine diphosphorylase (EC 2.7.7.23). Genes: glmU (SAMN02745781_03904, A0A1M5GTN8)
  alpha-D-glucosamine 1-phosphate + acetyl-CoA = N-acetyl-alpha-D-glucosamine 1-phosphate + CoA + H(+) [RHEA:13725]
  N-acetyl-alpha-D-glucosamine 1-phosphate + UTP + H(+) = UDP-N-acetyl-alpha-D-glucosamine + diphosphate [RHEA:13509]
Member: UDP-3-O-(3-hydroxymyristoyl)glucosamine N-acyltransferase (EC 2.3.1.191). Genes: lpxD (SAMN02745781_00993, A0A1M4X2S6)
  a UDP-3-O-[(3R)-3-hydroxyacyl]-alpha-D-glucosamine + a (3R)-hydroxyacyl-[ACP] = a UDP-2-N,3-O-bis[(3R)-3-hydroxyacyl]-alpha-D-glucosamine + holo-[ACP] + H(+) [RHEA:53836]
Member: lipid-A-disaccharide synthase (EC 2.4.1.182). Genes: lpxB (SAMN02745781_00996, A0A1M4X349)
  a lipid X + a UDP-2-N,3-O-bis[(3R)-3-hydroxyacyl]-alpha-D-glucosamine = a lipid A disaccharide + UDP + H(+) [RHEA:67828]
